Organism: Marinomonas aquiplantarum. Proteins placed by automatic annotation (unreviewed entries).

Sub-pathway: (R)-lactate from methylglyoxal
Step 2 of 2: hydroxyacylglutathione hydrolase (EC 3.1.2.6). Genes: gloB (DFP76_10381, A0A366D154)
  an S-(2-hydroxyacyl)glutathione + H2O = a 2-hydroxy carboxylate + glutathione + H(+) [RHEA:21864]

Pathway: methylglyoxal degradation (secondary metabolite metabolism) in Marinomonas aquiplantarum.
